DUMP biosynthesis in Pseudoxanthomonas wuyuanensis

Class: Pyrimidine metabolism. Proteins placed by automatic annotation (unreviewed entries).

Sub-pathway: dUMP from dCTP (dUTP route)
Step 1 of 2: dCTP deaminase (EC 3.5.4.13). Genes: dcd (SAMN06296416_106177, A0A286D998)
  dCTP + H2O + H(+) = dUTP + NH4(+) [RHEA:22680]
Step 2 of 2: dUTP diphosphatase (EC 3.6.1.23). Genes: dut (SAMN06296416_105116, A0A286D878)
  dUTP + H2O = dUMP + diphosphate + H(+) [RHEA:10248]
